Exchange/demand reaction in Pseudomonas fluorescens F113
Subsystem of AGORA2 Pseudomonas fluorescens F113, a genome-scale metabolic model of Pseudomonas fluorescens F113, version 2.01. It holds 182 reactions and 108 genes.
Reactions are grouped by the subsystem they have in other AGORA2 strains.

1. Demand for ATP, Cytosolic (DM_atp_c_)
   ATP + H2O => ADP + H+ + phosphate  (cytoplasm)

2. DNA replication (dreplication)
   => DNA replication  (cytoplasm)
   Genes: PSF113_RS51450 and PSF113_RS60110 and PSF113_RS30250 and PSF113_RS50795 and PSF113_RS33035 and (PSF113_RS50830 or PSF113_RS58275) and PSF113_RS30235 and PSF113_RS50610 and unknown genes and PSF113_RS57140 and PSF113_RS56540 and PSF113_RS53415 and PSF113_RS36145 and PSF113_RS30240 and unknown gene and PSF113_RS50840 and PSF113_RS53410 and unknown gene and PSF113_RS32415 and PSF113_RS33050 and PSF113_RS38615 and PSF113_RS57665

3. Protein biosynthesis (pbiosynthesis)
   => Protein biosynthesis  (cytoplasm)
   Genes: (PSF113_RS54410 or PSF113_RS49230) and PSF113_RS57270 and PSF113_RS33215 and PSF113_RS30285 and PSF113_RS57265 and PSF113_RS35525 and PSF113_RS57295 and PSF113_RS36070 and PSF113_RS56025 and PSF113_RS56055 and PSF113_RS57230 and unknown gene and PSF113_RS56530 and PSF113_RS57335 and PSF113_RS56010 and PSF113_RS57200 and PSF113_RS30280 and PSF113_RS57290 and PSF113_RS57205 and PSF113_RS57310 and PSF113_RS35690 and PSF113_RS34730 and PSF113_RS57660 and PSF113_RS41420 and PSF113_RS57225 and PSF113_RS57215 and PSF113_RS57195 and PSF113_RS61420 and PSF113_RS57280 and PSF113_RS35705 and PSF113_RS57180 and PSF113_RS54810 and PSF113_RS57340 and PSF113_RS40585 and PSF113_RS57275 and PSF113_RS57425 and PSF113_RS39905 and PSF113_RS57285 and PSF113_RS57250 and PSF113_RS57165 and PSF113_RS59615 and PSF113_RS61555 and PSF113_RS57260 and PSF113_RS32420 and PSF113_RS35860 and PSF113_RS32410 and PSF113_RS51495 and PSF113_RS56050 and PSF113_RS54840 and PSF113_RS53875 and PSF113_RS57245 and PSF113_RS40570 and PSF113_RS40580 and PSF113_RS53180 and PSF113_RS57175 and PSF113_RS40475 and PSF113_RS34975 and PSF113_RS54815 and PSF113_RS57210 and PSF113_RS57255 and PSF113_RS30605 and PSF113_RS33205 and PSF113_RS59610 and PSF113_RS57240 and (PSF113_RS34980 or PSF113_RS34425 or PSF113_RS44900) and PSF113_RS57235 and PSF113_RS57330 and PSF113_RS53545 and PSF113_RS34985 and unknown gene and PSF113_RS40595 and PSF113_RS36155 and PSF113_RS33200 and PSF113_RS57220 and PSF113_RS57315 and PSF113_RS57185 and PSF113_RS40590

4. RNA transcription (rtranscription)
   => RNA transcription  (cytoplasm)
   Genes: PSF113_RS57635 and PSF113_RS57170 and PSF113_RS57670 and PSF113_RS57320 and unknown gene and PSF113_RS57325 and PSF113_RS54370 and PSF113_RS34710 and unknown gene and PSF113_RS38520 and unknown gene and PSF113_RS60450 and PSF113_RS35700

Boundary reactions, cytoplasm, leaves the system: 4-Hydroxy-benzyl alcohol; 5-deoxyribose; 5-Methylthio-D-ribose; S-Adenosyl-4-methylthio-2-oxobutanoate; Sodium; Biotin; 5-Deoxyadenosine; [ThiS protein].

Boundary reactions, extracellular, both ways: 1,5-Diaminopentane; 2-Hydroxyphenylacetate; (3,4-dihydroxyphenyl)acetate; 4-Aminobutanoate; 4-Amino-5-hydroxymethyl-2-methylpyrimidine; 5-Aminosalicylic Acid (Mesalamine); 5-Fluorouracil; Malonate; L-cysteate(1-); Acetate; N-Acetyl-5-Aminosalicylic Acid; Acetoacetate; N-acetyl-D-glucosamine; N-Acetylisoniazid; Adenine; Adenosylcobalamin; 2-Oxoglutarate; L-alanine; L-alanyl-L-aspartate; L-alanyl-L-glutamine; L-alanyl-L-glutamate; L-alanylglycine; L-alanyl-L-histidine; L-alanyl-L-leucine; L-alanyl-L-threonine; Allantoin; L-arabinose; Arbutin; L-arginine; L-asparagine; arsenite; arsenate; L-aspartate; (R)-3-hydroxybutyrate; Biotin; Butyrate; butanesulfonate; benzoate; Benzamide; calcium(2+); Cob(I)alamin; Cob(II)alamin; Cadmium; L-cysteinylglycine; Choline; Citrate; Chloride; Carbon dioxide; Co2+; cytosine; Cu2+; 5,6-Dihydro-5-fluorouracil; 2,3-dihydroxicinnamic acid; 3-(2,3-Dihydroxyphenyl)propanoate; 2-deoxy-D-ribose; Ethanolamine; ethanesulfonate; 5-Fluorocytosine; Fe2+; Fe3+; D-Fructose; Fumarate; D-Galactose; D-Galactarate; D-Galactonate; galactitol; D-Glucosamine; D-glucose; D-gluconate; D-glucarate(2-); L-glutamate; Glycine; Glycyl-L-asparagine; Glycyl-L-aspartate; glycine betaine; Glycerol; Glycerol 3-phosphate; Gly-Cys; Glycyl-L-glutamine; Glycyl-L-glutamate; Glycylleucine; Glycyl-L-methionine; Glycylphenylalanine; Glycylproline; Glycyl-L-tyrosine; proton; Water; Hydrogen sulfide; Hexadecanoate (n-C16:0); hexanesulfonate; Hg2+; L-histidine; Hypoxanthine; L-isoleucine; Indole; Isethionic acid; Isoniazid; potassium; D-lactate; L-lactate; L-leucine; L-lysine; L-malate; Maltose; Maltohexaose; maltotriose; D-Mannose; methanol; D-Methionine; L-methionine; L-methionyl-L-alanine; L-methionine-R-sulfoxide; L-Methionine Sulfoxide; magnesium; Mn2+; D-Mannitol; 3-(n-Morpholino)Propanesulfonic Acid; Menaquinone 8; methanesulfonate; Nitrogen; Nitrous oxide; Sodium; Nicotinate; Ammonium; NMN; Nitric oxide; Nitrite; Nitrate; O2; octadecanoate (n-C18:0); Ornithine; oxalate(2-); Lead; L-phenylalanine; Protoheme; hydrogenphosphate; Pimelate; (R)-Pantothenate; Propionate; Diphosphate; L-proline; Putrescine; Pyruvate; D-ribose; Riboflavin; Salicin; D-glucitol; L-serine; Siroheme; sulfate.

Boundary reactions, extracellular, both ways: Spermidine; Succinate; Sucrose; sulfoacetate; Taurine; Thiamin; Trehalose; L-tryptophan; thiosulfate(2-); tetradecanoate (n-C14:0); L-tyrosine; uracil; Urea; L-valine; aldehydo-D-xylose; Zinc.

Boundary reactions, cytoplasm, both ways: Produced biomass; Peptidoglycan polymer (n-1 subunits); Sulfur; Thiocarboxy-[ThiS protein].

Genes: PSF113_RS51450, PSF113_RS60110, PSF113_RS30250, PSF113_RS50795, PSF113_RS33035, PSF113_RS50830, PSF113_RS58275, PSF113_RS30235, PSF113_RS50610, PSF113_RS57140, PSF113_RS56540, PSF113_RS53415, PSF113_RS36145, PSF113_RS30240, PSF113_RS50840, PSF113_RS53410, PSF113_RS32415, PSF113_RS33050, PSF113_RS38615, PSF113_RS57665, PSF113_RS54410, PSF113_RS49230, PSF113_RS57270, PSF113_RS33215, PSF113_RS30285, PSF113_RS57265, PSF113_RS35525, PSF113_RS57295, PSF113_RS36070, PSF113_RS56025, PSF113_RS56055, PSF113_RS57230, PSF113_RS56530, PSF113_RS57335, PSF113_RS56010, PSF113_RS57200, PSF113_RS30280, PSF113_RS57290, PSF113_RS57205, PSF113_RS57310, PSF113_RS35690, PSF113_RS34730, PSF113_RS57660, PSF113_RS41420, PSF113_RS57225, PSF113_RS57215, PSF113_RS57195, PSF113_RS61420, PSF113_RS57280, PSF113_RS35705, PSF113_RS57180, PSF113_RS54810, PSF113_RS57340, PSF113_RS40585, PSF113_RS57275, PSF113_RS57425, PSF113_RS39905, PSF113_RS57285, PSF113_RS57250, PSF113_RS57165, PSF113_RS59615, PSF113_RS61555, PSF113_RS57260, PSF113_RS32420, PSF113_RS35860, PSF113_RS32410, PSF113_RS51495, PSF113_RS56050, PSF113_RS54840, PSF113_RS53875, PSF113_RS57245, PSF113_RS40570, PSF113_RS40580, PSF113_RS53180, PSF113_RS57175, PSF113_RS40475, PSF113_RS34975, PSF113_RS54815, PSF113_RS57210, PSF113_RS57255, PSF113_RS30605, PSF113_RS33205, PSF113_RS59610, PSF113_RS57240, PSF113_RS34980, PSF113_RS34425, PSF113_RS44900, PSF113_RS57235, PSF113_RS57330, PSF113_RS53545, PSF113_RS34985, PSF113_RS40595, PSF113_RS36155, PSF113_RS33200, PSF113_RS57220, PSF113_RS57315, PSF113_RS57185, PSF113_RS40590, PSF113_RS57635, PSF113_RS57170, PSF113_RS57670, PSF113_RS57320, PSF113_RS57325, PSF113_RS54370, PSF113_RS34710, PSF113_RS38520, PSF113_RS60450, PSF113_RS35700